# Cell cycle organisation > mitosis and meiosis > chromosome segregation > kinetochore proteins > kinetochore assembly protein (CENP-C)

Organism: Lonicera japonica
Source: MapMan bin assignment (PLAZA 5.0)

Genes assigned to this bin (1):
- Lj5A62T33

Identifier: 13.3.2.3.1
Parent bin: Cell cycle organisation > mitosis and meiosis > chromosome segregation > kinetochore proteins
